Organism: Mus musculus (translated from human by orthology)
Evidence: text mining, prediction, high-throughput screens or automatic expansion of pathway diagrams; not curated as such by hand

Text-mined or predicted regulation:
- Ar (Androgen receptor) regulates transcription of [this gene product] [HTRIdb, ReMap, DoRothEA confidence D; PMID 20610535]
- Transcription factors without a cited paper, each regulates transcription of [this gene product]: Ahr, Arid3a, Arnt, Ascl1, Atf1, Atf3, Atf7, Bcl6, Bmal1, Brf2, Cebpb, Creb1, Crem, E2f6, Elf1, Elf5, Eomes, Erg, Esr2, Esrra, Etv1, Fli1, Fosl1, Fosl2, Foxa2, Foxk2, Foxo1, Foxp2, Gabpa, Gata1, Gata6, Gm28047, Grhl2, Gtf2b, Hif1a, Hmgn3, Hnf4g, Hoxb13, Hsf1, Ikzf1, Jun, Jund, Kdm5b, Klf4, Klf9, Mafb, Maff, Mafg, Mafk, Max, Maz, Meis1, Meis2, Mnt, Myb, Mybl2, Myc, Mycn, Myod1, Nanog, Ncoa1, Ncoa2, Ncoa3, Nfe2l2, Nfic, Nfkb1, Nme2, Nr2f1, Nr2f2, Nr2f6, Nr3c1, Nr4a1, Nr5a2, Nrf1, Pax8, Pbx2, Pdx1, Pgr, Pknox1, Pou4f2, Pou5f1, Rbpj, Rela, Rfx5, Runx1, Runx2, Rxra, Setdb1, Smad1, Smad3, Smad4, Snai2, Sox11, Sox6, Sp1, Stat5a, Stat5b, Tbp, Tcf12, Tcf3, Tcf7l2, Tead4, Terf1, Terf2, Tfap4, Tp63, Usf1, Vdr, Yy1, Zc3h8, Zhx1, Zkscan1, Znf143, Znf207, Znf24, Znf750 [ReMap, DoRothEA confidence D]; Bhlhe40, Clock [HOCOMOCO, JASPAR, ReMap, DoRothEA confidence C]; Cebpa, Egr1, Prdm14 [PAZAR, DoRothEA confidence D]; Ctcf, E2f1, E2f4, Esr1, Ets1, Fos, Foxa1, Foxp1, Gata2, Gata3, Hnf4a, Mitf, Sox2, Spi1, Stat1, Tal1, Tfap2c, Tp53 [PAZAR, ReMap, DoRothEA confidence B]; Mxi1, Six2, Zfp384 [HOCOMOCO, ReMap, DoRothEA confidence C]; Srebf1, Twist1 [JASPAR, ReMap, DoRothEA confidence C]; Srebf2 [ARACNe-GTEx, JASPAR, ReMap, DoRothEA confidence B]

Target: Trappc9
Identifier: Q3U0M1
Protein name: Trafficking protein particle complex subunit 9